A KEGG organism pathway
Organism: Paramisgurnus dabryanus (large-scale loach) (Eukaryotes > Animals > Fishes > Cypriniformes)
Genes are placed on KEGG's reference pathway by orthology. The organism may not use every step.

Genes:
  dpp4 (135725477): (RefSeq) dipeptidyl peptidase 4 [K01278; EC 3.4.14.5]
  fap (135733594): (RefSeq) dipeptidyl peptidase 4 [K01278; EC 3.4.14.5]
  135740335: epidermal growth factor receptor-like isoform X1 [K04361; EC 2.7.10.1]
  egfra (135750874): (RefSeq) epidermal growth factor receptor isoform X1 [K04361; EC 2.7.10.1]
  cldn34a (135718190): (RefSeq) claudin-34 [K06087]
  cldn5a (135730357): (RefSeq) claudin 5a [K06087]
  cldn15a (135730712): (RefSeq) claudin-15a [K06087]
  cldn7a (135730738): (RefSeq) claudin-7-A [K06087]
  cldn26 (135732147): (RefSeq) putative claudin-24 [K06087]
  135734181: claudin-4-like [K06087]
  135734183: claudin-4-like [K06087]
  cldn11b (135740241): (RefSeq) claudin-11b [K06087]
  cldn19 (135740697): (RefSeq) claudin-19 isoform X1 [K06087]
  135740815: claudin-34 [K06087]
  135740816: putative claudin-24 [K06087]
  cldn10a (135741588): (RefSeq) claudin-10a [K06087]
  cldn5b (135744375): (RefSeq) claudin-5b [K06087]
  135748996: claudin-20 [K06087]
  cldn20 (135750132): (RefSeq) claudin-20 [K06087]
  cldn1 (135758092): (RefSeq) claudin-1 [K06087]
  cldni (135760169): (RefSeq) claudin i [K06087]
  cldn31 (135760392): (RefSeq) claudin-4 [K06087]
  cldn15la (135764002): (RefSeq) claudin 15-like a [K06087]
  cldn18 (135765524): (RefSeq) LOW QUALITY PROTEIN: claudin-18 [K06087]
  cldn11a (135766857): (RefSeq) claudin-11a [K06087]
  135768385: claudin-4-like [K06087]
  135770553: claudin-4-like [K06087]
  cldn15lb (135770682): (RefSeq) claudin 15-like b [K06087]
  135771509: claudin-3-like [K06087]
  135771510: claudin-9 [K06087]
  135771512: claudin-4-like [K06087]
  135771514: claudin-4-like [K06087]
  135771515: uncharacterized protein [K06087]
  135771629: claudin-1-like [K06087]
  cldn8.2 (135771829): (RefSeq) claudin-8 [K06087]
  cldn8.1 (135771831): (RefSeq) claudin-8 [K06087]
  135771877: claudin-8-like [K06087]
  cldn15b (135774479): (RefSeq) claudin-15b isoform X1 [K06087]
  cldn30 (135776352): (RefSeq) claudin-4 [K06087]
  135776357: claudin-like protein ZF-A89 [K06087]
  135776359: claudin-3-like [K06087]
  135776360: claudin-3-like [K06087]
  135776361: claudin-4-like [K06087]
  135776362: claudin-4-like [K06087]
  135776364: claudin-4-like [K06087]
  135776366: claudin-3-like [K06087]
  cldn2 (135776574): (RefSeq) claudin-2 [K06087]
  cldn35 (135779460): (RefSeq) claudin-4 [K06087]
  cldn23.2 (135779492): (RefSeq) claudin-23 [K06087]
  cldn7b (135779739): (RefSeq) claudin-7-B [K06087]
  cldn10b (135782857): (RefSeq) LOW QUALITY PROTEIN: claudin-10 [K06087]
  cldnk (135786310): (RefSeq) claudin k [K06087]
  cldn12 (135789077): (RefSeq) claudin-12 [K06087]
  135730451: occludin [K06088]
  oclnb (135732364): (RefSeq) occludin b [K06088]
  oclna (135745605): (RefSeq) occludin [K06088]
  hspg2 (135775468): (RefSeq) basement membrane-specific heparan sulfate proteoglycan core protein isoform X4 [K06255]
  cd9b (135747091): (RefSeq) CD9 molecule b isoform X1 [K06460]
  cd9a (135773808): (RefSeq) CD9 molecule a isoform X1 [K06460]
  cd63 (135775344): (RefSeq) CD63 antigen [K06497]
  cd81a (135749159): (RefSeq) CD81 molecule a [K06508]
  cd81b (135773483): (RefSeq) CD81 molecule b [K06508]
  lamp1b (135733394): (RefSeq) lysosome-associated membrane glycoprotein 1b [K06528]
  lamp1a (135735600): (RefSeq) lysosome-associated membrane glycoprotein 1a [K06528]
  epcam (135787387): (RefSeq) epithelial cell adhesion molecule [K06737]
  tsg101b (135778708): (RefSeq) tumor susceptibility gene 101 protein [K12183]
  tsg101a (135781641): (RefSeq) tumor susceptibility 101a [K12183]
  chmp4bb (135729683): (RefSeq) charged multivesicular body protein 4c [K12194]
  chmp4ba (135770025): (RefSeq) charged multivesicular body protein 4b [K12194]
  135727568: vacuolar protein-sorting-associated protein 4 [K12196]
  vps4b (135749695): vacuolar protein-sorting-associated protein 4 [K12196]
  vps4a (135780919): vacuolar protein-sorting-associated protein 4 [K12196]
  135732195: charged multivesicular body protein 1b-like [K12197]
  135732478: charged multivesicular body protein 1b [K12197]
  chmp1a (135780863): (RefSeq) charged multivesicular body protein 1a [K12197]
  pdcd6ip (135780590): (RefSeq) programmed cell death 6-interacting protein isoform X3 [K12200]
  ldlra (135734025): low-density lipoprotein receptor [K12473]
  scarb1 (135744430): (RefSeq) scavenger receptor class B member 1 isoform X1 [K13885]
  slc10a1 (135738633): solute carrier family 10 (sodium/bile acid cotransporter), member 1 [K14341]
  chmp7 (135729803): (RefSeq) charged multivesicular body protein 7 [K15053]
  ist1 (135743849): vacuolar protein sorting-associated protein IST1 [K19476]
  135729784: trans-Golgi network integral membrane protein [K27870]

Name of this pathway: Virion - Hepatitis viruses - Paramisgurnus dabryanus (large-scale loach)
KEGG pathway pdab03272
Class: Genetic Information Processing > Information processing in viruses
